FMN biosynthesis in Candidatus Chryseobacterium massiliense

Class: Cofactor biosynthesis. Proteins placed by automatic annotation (unreviewed entries).

Sub-pathway: FMN from riboflavin (ATP route)
Step 1 of 1: riboflavin kinase (EC 2.7.1.26); FAD synthase (EC 2.7.7.2). Genes: DRF68_14070 (A0A3D9AZR9)
  riboflavin + ATP = FMN + ADP + H(+) [RHEA:14357]
  FMN + ATP + H(+) = FAD + diphosphate [RHEA:17237]
